Organism: Actinopolyspora saharensis. Proteins placed by automatic annotation (unreviewed entries).

Sub-pathway: L-seryl-tRNA(Sec) from L-serine and tRNA(Sec)
Step 1 of 1: serine--tRNA ligase (EC 6.1.1.11). Genes: serS (SAMN04489718_3031, A0A1H1FFS6)
  tRNA(Ser) + L-serine + ATP = L-seryl-tRNA(Ser) + AMP + diphosphate + H(+) [RHEA:12292]
  tRNA(Sec) + L-serine + ATP = L-seryl-tRNA(Sec) + AMP + diphosphate + H(+) [RHEA:42580]

Sub-pathway: selenocysteinyl-tRNA(Sec) from L-seryl-tRNA(Sec) (bacterial route)
Step 1 of 1: L-seryl-tRNA(Sec) selenium transferase (EC 2.9.1.1). Genes: selA (SAMN04489718_1276, A0A1H0ZW55)
  L-seryl-tRNA(Sec) + selenophosphate + H(+) = L-selenocysteinyl-tRNA(Sec) + phosphate [RHEA:22728]

Pathway: selenocysteinyl-tRNA(Sec) biosynthesis (aminoacyl-trna biosynthesis) in Actinopolyspora saharensis.
